Terpenoid backbone biosynthesis in Turicibacter sp HGF1
Subsystem of AGORA2 Turicibacter sp HGF1, a genome-scale metabolic model of Turicibacter sp HGF1, version 2.01. It holds 14 reactions and 10 genes.

reaction | equation | compartment | EC | gene rule | PMID
1-deoxy-D-xylulose 5-phosphate synthase | Glyceraldehyde 3-phosphate + proton + Pyruvate => Carbon dioxide + 1-deoxy-D-xylulose 5-phosphate | cytosol | 4.1.3.37 | HMPREF9402_RS03195 or HMPREF9402_RS06440 | -
1-deoxy-D-xylulose reductoisomerase | 1-deoxy-D-xylulose 5-phosphate + proton + Nicotinamide adenine dinucleotide phosphate - reduced => 2-C-methyl-D-erythritol 4-phosphate + Nicotinamide adenine dinucleotide phosphate | cytosol | 1.1.1.267 | - | -
2-C-methyl-D-erythritol 4-phosphate cytidylyltransferase | 2-C-methyl-D-erythritol 4-phosphate + CTP + proton => 4-(cytidine 5-diphospho)-2-C-methyl-D-erythritol + Diphosphate | cytosol | 2.7.7.60 | HMPREF9402_RS09885 | -
4-(cytidine 5-diphospho)-2-C-methyl-D-erythritol kinase | 4-(cytidine 5-diphospho)-2-C-methyl-D-erythritol + ATP => 2-phospho-4-(cytidine 5-diphospho)-2-C-methyl-D-erythritol + ADP + proton | cytosol | 2.7.1.148 | HMPREF9402_RS02020 | -
2-C-methyl-D-erythritol 2,4-cyclodiphosphate synthase | 2-phospho-4-(cytidine 5-diphospho)-2-C-methyl-D-erythritol => 2-C-methyl-D-erythritol 2,4-cyclodiphosphate + CMP | cytosol | 4.6.1.12 | HMPREF9402_RS09860 | -
2C-methyl-D-erythritol 2,4 cyclodiphosphate dehydratase | 2-C-methyl-D-erythritol 2,4-cyclodiphosphate + Nicotinamide adenine dinucleotide - reduced => 1-hydroxy-2-methyl-2-(E)-butenyl 4-diphosphate + Water + Nicotinamide adenine dinucleotide | cytosol | 1.17.7.1 | HMPREF9402_RS00850 | -
1-hydroxy-2-methyl-2-(E)-butenyl 4-diphosphate reductase (dmpp) | 1-hydroxy-2-methyl-2-(E)-butenyl 4-diphosphate + proton + Nicotinamide adenine dinucleotide - reduced => Dimethylallyl diphosphate + Water + Nicotinamide adenine dinucleotide | cytosol | 1.17.1.2 | HMPREF9402_RS01950 | -
4-hydroxy-3-methylbut-2-enyl diphosphate reductase (NADP), reversible | 1-hydroxy-2-methyl-2-(E)-butenyl 4-diphosphate + proton + Nicotinamide adenine dinucleotide phosphate - reduced <=> Dimethylallyl diphosphate + Water + Nicotinamide adenine dinucleotide phosphate | cytosol | 1.17.1.2 | HMPREF9402_RS01950 | -
1-hydroxy-2-methyl-2-(E)-butenyl 4-diphosphate reductase (ipdp) | 1-hydroxy-2-methyl-2-(E)-butenyl 4-diphosphate + proton + Nicotinamide adenine dinucleotide - reduced => Water + Isopentenyl diphosphate + Nicotinamide adenine dinucleotide | cytosol | 1.17.1.2 | HMPREF9402_RS01950 | -
geranylgeranyltranstransferase | 2-trans,6-trans,10-trans-geranylgeranyl diphosphate(3-) + Isopentenyl diphosphate => all-trans-Pentaprenyl diphosphate + Diphosphate | cytosol | 2.5.1.81 | (HMPREF9402_RS11865 or HMPREF9402_RS02100) or HMPREF9402_RS02085 | -
trans-pentaprenyltranstransferase | Isopentenyl diphosphate + all-trans-Pentaprenyl diphosphate => all-trans-Hexaprenyl diphosphate + Diphosphate | cytosol | 2.5.1.90 | (HMPREF9402_RS11865 or HMPREF9402_RS02100) or HMPREF9402_RS02085 | -
trans-hexaprenyltranstransferase | all-trans-Hexaprenyl diphosphate + Isopentenyl diphosphate => all-trans-Heptaprenyl diphosphate + Diphosphate | cytosol | 2.5.1.30 | HMPREF9402_RS02085 and (HMPREF9402_RS02100 or HMPREF9402_RS11865) | -
all-trans-Heptaprenyltransferase | all-trans-Heptaprenyl diphosphate + Isopentenyl diphosphate => all-trans-Octaprenyl diphosphate + Diphosphate | cytosol | 2.5.1.90 | - | -
isopentenyl-diphosphateNAD(P)+ oxidoreductase | 1-hydroxy-2-methyl-2-(E)-butenyl 4-diphosphate + proton + Nicotinamide adenine dinucleotide phosphate - reduced => Water + Isopentenyl diphosphate + Nicotinamide adenine dinucleotide phosphate | cytosol | 1.17.1.2 | HMPREF9402_RS01950 | -